Target: Baiap2
Organism: Rattus norvegicus (translated from human by orthology)
Evidence: text mining, prediction, high-throughput screens or automatic expansion of pathway diagrams; not curated as such by hand
Identifier: Q6GMN2
Protein name: BAR/IMD domain-containing adapter protein 2

Text-mined or predicted regulation:
1. Igf1r (Insulin-like growth factor 1 receptor) acts on Baiap2 [NetworKIN; PMID 17570479]
2. A0A0G2JSI8 regulates transcription of Baiap2 [HTRIdb, ReMap, DoRothEA confidence D; PMID 20610535]
3. Transcription factors without a cited paper, each regulates transcription of Baiap2: A0A8I5ZJF5, A0A8I5ZW83, A0A8I6AMA1, A6HRJ3, A6I0N3, A6IHA5, A6IUK8, A6JIQ4, A6JL60, A6K4S7, A6KCI3, Ascl1, Atf3, Atf7, Bhlhe40, Clock, Creb1, Cux1, E2f6, Erg, Esrra, Foxp2, Grhl2, Hbp1, Hnf4g, Irf1, Irf2, Jund, Kdm5b, Klf1, Klf5, Klf6, Maf, Max, Maz, Mbd1, Mbd3, Mnt, Mxi1, Myc, Mynn, Neurod1, Nfe2l2, Nr1h2, Nr2f1, Nrf1, Pgr, Pknox1, Prdm14, Prox1, Q6MG87, Smad1, Snai2, Sox9, Sp1, Sp2, Srebf1, Srebf2, Tcf12, Tcf3, Tcf7, Tcf7l2, Tead4, Tfdp1, Thap1, Tp53, Tp63, Twist1, Yy1, Zbtb7a, Zc3h8, Zeb1, Zfp318, Zfp644, Zfp658, Zhx2, Zkscan1, Znf143, Znf740, Znf750 [ReMap, DoRothEA confidence D]; A0A8I5ZMQ8, Esr1, Ets1, Fos, Foxa1, Foxp1, Gata2, Gata3, Hnf4a [PAZAR, DoRothEA confidence D]; A6KC47, Mitf, Tfap2c, Zfp263 [PAZAR, ReMap, DoRothEA confidence B]; Ep300 [ENCODE-distal]; Hsf1 [HOCOMOCO, JASPAR, ReMap, DoRothEA confidence C]; Nr3c1 [ENCODE-proximal, ReMap, DoRothEA confidence D]
4. Phosphorylation at Ser326 by Mark2 [REACH; PMID 21282462]
5. Phosphorylation at Tyr506 by Igf1r [KEA; PMID 17570479]